Pathway: Arginine biosynthesis - Pseudomonas mosselii
KEGG pathway pmol00220
Organism: Pseudomonas mosselii (Prokaryotes > Bacteria > other Gammaproteobacteria > Pseudomonas)
Projected from a reference pathway through KEGG orthologs, so not all of it need apply to this organism.
Only part of this genome's gene assignments is listed here.
Class: Metabolism > Amino acid metabolism

[Reactions]
L-Glutamate => N-Acetyl-L-glutamate. Acetyl-CoA + L-Glutamate <=> CoA + N-Acetyl-L-glutamate (R00259, EC 2.3.1.1). Catalysed by amino-acid N-acetyltransferase: argA (CLJ08_11585).
N-Acetyl-L-glutamate => N-Acetyl-L-glutamate 5-phosphate. ATP + N-Acetyl-L-glutamate <=> ADP + N-Acetyl-L-glutamate 5-phosphate (R02649, EC 2.7.2.8). Catalysed by acetylglutamate kinase: argB (CLJ08_13505).
N-(L-Arginino)succinate => L-Arginine + Fumarate. N-(L-Arginino)succinate <=> Fumarate + L-Arginine (R01086, EC 4.3.2.1). Catalysed by argininosuccinate lyase: argH (CLJ08_11960).
Ammonia => L-Glutamine. ATP + L-Glutamate + Ammonia <=> ADP + Orthophosphate + L-Glutamine (R00253, EC 6.3.1.2). Catalysed by glutamine synthetase: CLJ08_11580, CLJ08_19685, CLJ08_20285.
L-Glutamine => Carbamoyl phosphate. 2 ATP + L-Glutamine + HCO3- + H2O <=> 2 ADP + Orthophosphate + L-Glutamate + Carbamoyl phosphate (R00575, EC 6.3.5.5). Catalysed by carbamoyl-phosphate synthase large subunit: carB (CLJ08_09580).
L-Glutamate <=> Ammonia. L-Glutamate + NAD+ + H2O <=> 2-Oxoglutarate + Ammonia + NADH + H+ (R00243, EC 1.4.1.2). Catalysed by glutamate dehydrogenase: CLJ08_21360.
Ammonia <=> Carbamoyl phosphate. ATP + Ammonia + HCO3- <=> ADP + Carbamoyl phosphate + H2O (R00150, EC 2.7.2.2). Catalysed by carbamate kinase: arcC (CLJ08_18015).
L-Arginine <=> L-Citrulline. L-Arginine + H2O <=> L-Citrulline + Ammonia (R00552, EC 3.5.3.6). Catalysed by arginine deiminase: arcA (CLJ08_18025).
L-Glutamine => Ammonia. L-Glutamine + H2O <=> L-Glutamate + Ammonia (R00256, EC 6.3.5.5). Catalysed by carbamoyl-phosphate synthase large subunit: carB.
Urea => Ammonia + HCO3-. Urea + 2 H2O <=> HCO3- + 2 Ammonia (R13420, EC 3.5.1.5). Catalysed by urease subunit alpha: ureC (CLJ08_00820); urease subunit gamma: CLJ08_00830.
2-Oxoglutarate => L-Glutamate. L-Alanine + 2-Oxoglutarate <=> Pyruvate + L-Glutamate (R00258, EC 2.6.1.2). Catalysed by alanine-synthesizing transaminase: CLJ08_05085.

[Modules complete in this genome]
Ornithine biosynthesis, glutamate => ornithine (M00028)
